Organism: Micromonas commoda
Source: MapMan bin assignment (PLAZA 5.0)

Genes assigned to this bin (1):
- MCO03G488

MapMan bin: Protein biosynthesis > organelle machinery > plastidial ribosome > large ribosomal subunit proteome > component psRPL6
Identifier: 17.7.2.1.6
Parent bin: Protein biosynthesis > organelle machinery > plastidial ribosome > large ribosomal subunit proteome
